A KEGG organism pathway
Organism: Caproiciproducens puteiluti (Prokaryotes > Bacteria > Clostridia > Caproiciproducens)
Genes are placed on KEGG's reference pathway by orthology. The organism may not use every step.
Only part of this genome's gene assignments is listed here.

Reactions
- Pyruvate => Acetyl-CoA. Acetyl-CoA + Formate <=> CoA + Pyruvate (R00212, EC 2.3.1.54). Catalysed by formate C-acetyltransferase: pflB (ACRQU7_15805).

This pathway is Butanoate metabolism - Caproiciproducens puteiluti.
KEGG pathway cpul00650
Class: Metabolism > Carbohydrate metabolism
